Organism: Streptococcus minor. Proteins placed by automatic annotation (unreviewed entries).

Sub-pathway: phenylpyruvate from prephenate
Step 1 of 1: prephenate dehydratase (EC 4.2.1.51). Genes: pheA (EII38_08070, A0A3P1V8D7)
  prephenate + H(+) = 3-phenylpyruvate + CO2 + H2O [RHEA:21648]

Pathway: L-phenylalanine biosynthesis (amino-acid biosynthesis) in Streptococcus minor.
